Lysine biosynthesis in Dokdonella koreensis DS-123

Genome GCF_001632775.1 (Gammaproteobacteria); 11 of 12 orthologous groups present.

- MetL1, Aspartate kinase (COG0527; EC 2.7.2.4): I596_RS03810 (WP_257722436.1, 869 aa), I596_RS03845 (WP_190278979.1, 787 aa), I596_RS11245 (WP_083965528.1, 843 aa)
  L-aspartate + ATP = 4-phospho-L-aspartate + ADP
- Asd, Aspartate-semialdehyde dehydrogenase (COG0136; EC 1.2.1.11): I596_RS09095 (WP_067646735.1, 342 aa)
  L-aspartate 4-semialdehyde + phosphate + NADP(+) = 4-phospho-L-aspartate + NADPH + H(+)
- DapA, 4-hydroxy-tetrahydrodipicolinate synthase (COG0329; EC 4.3.3.7): I596_RS12675 (WP_067648532.1, 304 aa)
  L-aspartate 4-semialdehyde + pyruvate = (2S,4S)-4-hydroxy-2,3,4,5-tetrahydrodipicolinate + H2O + H(+)
- DapB, 4-hydroxy-tetrahydrodipicolinate reductase (COG0289; EC 1.17.1.8): I596_RS08010 (WP_083965453.1, 266 aa)
  (1) (S)-2,3,4,5-tetrahydrodipicolinate + NAD(+) + H2O = (2S,4S)-4-hydroxy-2,3,4,5-tetrahydrodipicolinate + NADH + H(+). (2) (S)-2,3,4,5-tetrahydrodipicolinate + NADP(+) + H2O = (2S,4S)-4-hydroxy-2,3,4,5-tetrahydrodipicolinate + NADPH + H(+)
- DapD, Tetrahydrodipicolinate N-succinyltransferase (COG2171; EC 2.3.1.117): I596_RS09050 (WP_083965477.1, 272 aa)
  (S)-2,3,4,5-tetrahydrodipicolinate + succinyl-CoA + H2O = (S)-2-succinylamino-6-oxoheptanedioate + CoA
- AbgB, N-acetyldiaminopimelate deacetylase (COG1473; EC 3.5.1.47): I596_RS00705 (WP_067642749.1, 437 aa)
  N-acetyl-(2S,6S)-2,6-diaminopimelate + H2O = (2S,6S)-2,6-diaminopimelate + acetate
- DapF, Diaminopimelate epimerase (COG0253; EC 5.1.1.7): I596_RS03185 (WP_223303948.1, 269 aa)
  (2S,6S)-2,6-diaminopimelate = meso-2,6-diaminopimelate
- LysA, Diaminopimelate decarboxylase (COG0019; EC 4.1.1.20): I596_RS03810 (WP_257722436.1, 869 aa)
  meso-2,6-diaminopimelate + H(+) = L-lysine + CO2
- ARO8, 2-aminoadipate aminotransferase (COG1167; EC 2.6.1.39): I596_RS08275 (WP_067651632.1, 474 aa), I596_RS09010 (WP_223303943.1, 502 aa), I596_RS13455 (WP_067648922.1, 493 aa), I596_RS13475 (WP_067648934.1, 435 aa)
  L-2-aminoadipate + 2-oxoglutarate = 2-oxoadipate + L-glutamate
- LysX, LysW-2-aminoadipate ligase (COG0189; EC 6.3.2.43): I596_RS03170 (WP_067644089.1, 494 aa), I596_RS03710 (WP_067644372.1, 315 aa), I596_RS04360 (WP_067644719.1, 303 aa), I596_RS11785 (WP_067648076.1, 298 aa)
  [amino-group carrier protein]-C-terminal-L-glutamate + L-2-aminoadipate + ATP = [amino-group carrier protein]-C-terminal-N-(1,4-dicarboxybutan-1-yl)-L-glutamine + ADP + phosphate + H(+)
- Saccharopine reductase, EC 1.5.1.10 (COG1748): I596_RS10230 (WP_067647315.1, 374 aa)
Not found in this genome: Lys2b (COG3320)
